Peptidoglycan biosynthesis in Streptomyces monashensis

Class: Cell wall biogenesis. Proteins placed by automatic annotation (unreviewed entries).

Member: D-alanine--D-alanine ligase (EC 6.3.2.4). Genes: ddl (BIV23_05810, A0A1S2QMY8)
  2 D-alanine + ATP = D-alanyl-D-alanine + ADP + phosphate + H(+) [RHEA:11224]
Member: UDP-N-acetylmuramate dehydrogenase (EC 1.3.1.98). Genes: murB (BIV23_35310, A0A1S2PN76)
  UDP-N-acetyl-alpha-D-muramate + NADP(+) = UDP-N-acetyl-3-O-(1-carboxyvinyl)-alpha-D-glucosamine + NADPH + H(+) [RHEA:12248]
Member: UDP-N-acetylmuramoyl-L-alanine--D-glutamate ligase (EC 6.3.2.9). Genes: murD (BIV23_23030, A0A1S2QAX4)
  UDP-N-acetyl-alpha-D-muramoyl-L-alanine + D-glutamate + ATP = UDP-N-acetyl-alpha-D-muramoyl-L-alanyl-D-glutamate + ADP + phosphate + H(+) [RHEA:16429]
Member: UDP-N-acetylglucosamine 1-carboxyvinyltransferase (EC 2.5.1.7). Genes: murA (BIV23_28555, A0A1S2Q1A0)
  phosphoenolpyruvate + UDP-N-acetyl-alpha-D-glucosamine = UDP-N-acetyl-3-O-(1-carboxyvinyl)-alpha-D-glucosamine + phosphate [RHEA:18681]
Member: UDP-N-acetylmuramate--L-alanine ligase (EC 6.3.2.8). Genes: murC (BIV23_09340, A0A1S2QJ46)
  UDP-N-acetyl-alpha-D-muramate + L-alanine + ATP = UDP-N-acetyl-alpha-D-muramoyl-L-alanine + ADP + phosphate + H(+) [RHEA:23372]
Member: UDP-N-acetylmuramoyl-L-alanyl-D-glutamate--2,6-diaminopimelate ligase (EC 6.3.2.13). Genes: murE (BIV23_23045, A0A1S2QD93)
  UDP-N-acetyl-alpha-D-muramoyl-L-alanyl-D-glutamate + meso-2,6-diaminopimelate + ATP = UDP-N-acetyl-alpha-D-muramoyl-L-alanyl-gamma-D-glutamyl-meso-2,6-diaminopimelate + ADP + phosphate + H(+) [RHEA:23676]
Member: UDP-N-acetylmuramoyl-tripeptide--D-alanyl-D-alanine ligase (EC 6.3.2.10). Genes: murF (BIV23_23040, A0A1S2QB62)
  D-alanyl-D-alanine + UDP-N-acetyl-alpha-D-muramoyl-L-alanyl-gamma-D-glutamyl-meso-2,6-diaminopimelate + ATP = UDP-N-acetyl-alpha-D-muramoyl-L-alanyl-gamma-D-glutamyl-meso-2,6-diaminopimeloyl-D-alanyl-D-alanine + ADP + phosphate + H(+) [RHEA:28374]
Member: phospho-N-acetylmuramoyl-pentapeptide-transferase (EC 2.7.8.13). Genes: mraY (BIV23_23035, A0A1S2QC75)
  UDP-N-acetyl-alpha-D-muramoyl-L-alanyl-gamma-D-glutamyl-meso-2,6-diaminopimeloyl-D-alanyl-D-alanine + di-trans,octa-cis-undecaprenyl phosphate = di-trans,octa-cis-undecaprenyl diphospho-N-acetyl-alpha-D-muramoyl-L-alanyl-D-glutamyl-meso-2,6-diaminopimeloyl-D-alanyl-D-alanine + UMP [RHEA:28386]
Member: undecaprenyldiphospho-muramoylpentapeptide beta-N-acetylglucosaminyltransferase (EC 2.4.1.227). Genes: murG (BIV23_32015, A0A1S2PSQ4), murG (BIV23_23020, A0A1S2QAZ6)
  di-trans,octa-cis-undecaprenyl diphospho-N-acetyl-alpha-D-muramoyl-L-alanyl-D-glutamyl-meso-2,6-diaminopimeloyl-D-alanyl-D-alanine + UDP-N-acetyl-alpha-D-glucosamine = di-trans,octa-cis-undecaprenyl diphospho-[N-acetyl-alpha-D-glucosaminyl-(1->4)]-N-acetyl-alpha-D-muramoyl-L-alanyl-D-glutamyl-meso-2,6-diaminopimeloyl-D-alanyl-D-alanine + UDP + H(+) [RHEA:31227]
Member: lipid II isoglutaminyl synthase (glutamine-hydrolyzing) (EC 6.3.5.13); glutaminase (EC 3.5.1.2). Genes: gatD (BIV23_07045, A0A1S2QKP2)
  beta-D-GlcNAc-(1->4)-Mur2Ac(oyl-L-Ala-gamma-D-Glu-L-Lys-D-Ala-D-Ala)-di-trans,octa-cis-undecaprenyl diphosphate + L-glutamine + ATP + H2O = beta-D-GlcNAc-(1->4)-Mur2Ac(oyl-L-Ala-D-isoglutaminyl-L-Lys-D-Ala-D-Ala)-di-trans,octa-cis-undecaprenyl diphosphate + L-glutamate + ADP + phosphate + H(+) [RHEA:57928]
  L-glutamine + H2O = L-glutamate + NH4(+) [RHEA:15889]
Member: lipid II isoglutaminyl synthase (glutamine-hydrolyzing) (EC 6.3.5.13). Genes: murT (BIV23_07040, A0A1S2QM64)
  beta-D-GlcNAc-(1->4)-Mur2Ac(oyl-L-Ala-gamma-D-Glu-L-Lys-D-Ala-D-Ala)-di-trans,octa-cis-undecaprenyl diphosphate + L-glutamine + ATP + H2O = beta-D-GlcNAc-(1->4)-Mur2Ac(oyl-L-Ala-D-isoglutaminyl-L-Lys-D-Ala-D-Ala)-di-trans,octa-cis-undecaprenyl diphosphate + L-glutamate + ADP + phosphate + H(+) [RHEA:57928]
  beta-D-GlcNAc-(1->4)-Mur2Ac(oyl-L-Ala-gamma-D-Glu-L-Lys-D-Ala-D-Ala)-di-trans,octa-cis-undecaprenyl diphosphate + ATP = beta-D-GlcNAc-(1->4)-Mur2Ac(oyl-L-Ala-gamma-D-O-P-Glu-L-Lys-D-Ala-D-Ala)-di-trans,octa-cis-undecaprenyl diphosphate + ADP [RHEA:59488]
  beta-D-GlcNAc-(1->4)-Mur2Ac(oyl-L-Ala-gamma-D-O-P-Glu-L-Lys-D-Ala-D-Ala)-di-trans,octa-cis-undecaprenyl diphosphate + NH4(+) = beta-D-GlcNAc-(1->4)-Mur2Ac(oyl-L-Ala-D-isoglutaminyl-L-Lys-D-Ala-D-Ala)-di-trans,octa-cis-undecaprenyl diphosphate + phosphate + H(+) [RHEA:57932]
Other members. Genes: BIV23_24830 (A0A1S2Q903), BIV23_23355 (A0A1S2QCE0), BIV23_18135 (A0A1S2QET2), BIV23_13765 (A0A1S2QHF6), BIV23_14660 (A0A1S2QHF9), BIV23_14350 (A0A1S2QHQ9), BIV23_06395 (A0A1S2QLS3), BIV23_03905 (A0A1S2QMM3), BIV23_06400 (A0A1S2QNH4), BIV23_03745 (A0A1S2QNN9)
